Pathway: Inositol phosphate metabolism - Bacteroides thetaiotaomicron VPI-5482
KEGG pathway bth00562
Organism: Bacteroides thetaiotaomicron VPI-5482 (Prokaryotes > Bacteria > Bacteroidota > Bacteroides)
Derived from the reference map by orthology, which does not show that the pathway is active here.
Class: Metabolism > Carbohydrate metabolism

Reactions:
1D-myo-Inositol 3-phosphate => myo-Inositol. 1D-myo-Inositol 3-phosphate + H2O <=> myo-Inositol + Orthophosphate (R01187, EC 3.1.3.25). Catalysed by myo-inositol-1(or 4)-monophosphatase: BT_2801.
Inositol 1-phosphate => myo-Inositol. Inositol 1-phosphate + H2O <=> myo-Inositol + Orthophosphate (R01185, EC 3.1.3.25). Catalysed by myo-inositol-1(or 4)-monophosphatase: BT_2801.
Glycerone phosphate => D-Glyceraldehyde 3-phosphate. D-Glyceraldehyde 3-phosphate <=> Glycerone phosphate (R01015, EC 5.3.1.1). Catalysed by triosephosphate isomerase (TIM): BT_3929.
1D-myo-Inositol 3-phosphate => 1-Phosphatidyl-1D-myo-inositol 3-phosphate. 1D-myo-Inositol 3-phosphate + CDP-diacylglycerol <=> 1-Phosphatidyl-1D-myo-inositol 3-phosphate + CMP (R13328, EC 2.7.8.-). Catalysed by phosphatidylinositol phosphate synthase: BT_1523.
myo-Inositol 4-phosphate => myo-Inositol. myo-Inositol 4-phosphate + H2O <=> myo-Inositol + Orthophosphate (R01186, EC 3.1.3.25). Catalysed by myo-inositol-1(or 4)-monophosphatase: BT_2801.
D-Glucose 6-phosphate <=> 1D-myo-Inositol 3-phosphate (R07324, EC 5.5.1.4). Catalysed by myo-inositol-1-phosphate synthase: BT_1526.
